A KEGG organism pathway
Organism: Bombiscardovia apis (Prokaryotes > Bacteria > Actinomycetota > Bombiscardovia)
The steps and any description are KEGG's general ones. This genome's genes are matched to them by orthology.
Only part of this genome's gene assignments is listed here.

[Genes]
* KIMH_08760: peptidyl-prolyl cis-trans isomerase [K03767; EC 5.2.1.8]

Name of this pathway: Cationic antimicrobial peptide (CAMP) resistance - Bombiscardovia apis
KEGG pathway bapk01503
Class: Human Diseases > Drug resistance: antimicrobial
